Cysteine biosynthesis in Thiospirochaeta perfilievii P

Genome GCF_008329945.1 (Spirochaetota); 3 of 8 orthologous groups present.

- CysC, Adenylylsulfate kinase (COG0529; EC 2.7.1.25): EW093_RS06150 (WP_223111655.1, 286 aa)
  adenosine 5'-phosphosulfate + ATP = 3'-phosphoadenylyl sulfate + ADP + H(+)
- CysE, Serine acetyltransferase (COG1045; EC 2.3.1.30): EW093_RS13625 (WP_149568941.1, 294 aa)
  L-serine + acetyl-CoA = O-acetyl-L-serine + CoA
- CysK, Cysteine synthase (COG0031; EC 2.5.1.47): EW093_RS11180 (WP_149568490.1, 306 aa)
  O-acetyl-L-serine + hydrogen sulfide = L-cysteine + acetate
Not found in this genome: CysN (COG2895), MET3 (COG2046), CysH (COG0175), CysJ (COG0369), CysI (COG0155)
